Galactose metabolism in Polycyclovorans algicola TG408
Subsystem of EMBL GEMs Polycyclovorans algicola TG408, a genome-scale metabolic model of Polycyclovorans algicola TG408. It holds 3 reactions.
The model file names no subsystems; reactions are grouped by the subsystem or pathway that their identifiers have in BiGG, VMH, KEGG or MetaCyc, so a group may be only a fragment of its pathway.

reaction | equation | compartment | EC | gene rule | PMID
Galactose 1 phosphate uridylyltransferase | Alpha-D-Galactose 1-phosphate + H+ + UTP <-> Diphosphate + UDPgalactose | cytosol | 2.7.7.64 | - | -
Beta-glucuronidase (tryptophanyl) | H2O + Tryptophanyl-beta-D-glucuronide -> D-Glucuronate + H+ + L-Tryptophan | cytosol | - | - | -
Glucuronosyltransferase (tryptophanyl) | L-Tryptophan + UDP-D-glucuronate <-> UDP + Tryptophanyl-beta-D-glucuronide | cytosol | - | - | -